Organism: Fluviispira sanaruensis. Proteins placed by automatic annotation (unreviewed entries).

Sub-pathway: IMP from hypoxanthine
Step 1 of 1: hypoxanthine phosphoribosyltransferase (EC 2.4.2.8). Genes: JCM31447_20030 (A0A4P2VPA3)
  GMP + diphosphate = guanine + 5-phospho-alpha-D-ribose 1-diphosphate [RHEA:25424]
  IMP + diphosphate = hypoxanthine + 5-phospho-alpha-D-ribose 1-diphosphate [RHEA:17973]

Pathway: IMP biosynthesis via salvage pathway (purine metabolism) in Fluviispira sanaruensis.
